L-lysine biosynthesis via DAP pathway in Aequorivita soesokkakensis

Class: Amino-acid biosynthesis. Proteins placed by automatic annotation (unreviewed entries).

Sub-pathway: (S)-tetrahydrodipicolinate from L-aspartate
Step 1 of 4: aspartate kinase (EC 2.7.2.4). Genes: A7A78_04375 (A0A1A9LDB6)
  L-aspartate + ATP = 4-phospho-L-aspartate + ADP [RHEA:23776]
Step 2 of 4: aspartate-semialdehyde dehydrogenase (EC 1.2.1.11). Genes: asd (A7A78_05915, A0A1A9LCN9)
  L-aspartate 4-semialdehyde + phosphate + NADP(+) = 4-phospho-L-aspartate + NADPH + H(+) [RHEA:24284]
Step 3 of 4: 4-hydroxy-tetrahydrodipicolinate synthase (EC 4.3.3.7). Genes: dapA (A7A78_12725, A0A1A9LES0)
  L-aspartate 4-semialdehyde + pyruvate = (2S,4S)-4-hydroxy-2,3,4,5-tetrahydrodipicolinate + H2O + H(+) [RHEA:34171]
Step 4 of 4: 4-hydroxy-tetrahydrodipicolinate reductase (EC 1.17.1.8). Genes: dapB (A7A78_07085, A0A1A9LAT1)
  (S)-2,3,4,5-tetrahydrodipicolinate + NAD(+) + H2O = (2S,4S)-4-hydroxy-2,3,4,5-tetrahydrodipicolinate + NADH + H(+) [RHEA:35323]
  (S)-2,3,4,5-tetrahydrodipicolinate + NADP(+) + H2O = (2S,4S)-4-hydroxy-2,3,4,5-tetrahydrodipicolinate + NADPH + H(+) [RHEA:35331]

Sub-pathway: DL-2,6-diaminopimelate from LL-2,6-diaminopimelate
Step 1 of 1: diaminopimelate epimerase (EC 5.1.1.7). Genes: dapF (A7A78_12815, A0A1A9LDB3)
  (2S,6S)-2,6-diaminopimelate = meso-2,6-diaminopimelate [RHEA:15393]

Sub-pathway: L-lysine from DL-2,6-diaminopimelate
Step 1 of 1: diaminopimelate decarboxylase (EC 4.1.1.20). Genes: lysA (A7A78_08685, A0A1A9LIH4)
  meso-2,6-diaminopimelate + H(+) = L-lysine + CO2 [RHEA:15101]
